Disease: NEURODEVELOPMENTAL DISORDER WITH ATAXIA, HYPOTONIA, AND MICROCEPHALY
Species: Mus musculus
Database: Rat Genome Database disease ontology annotations
Description: An autosomal recessive neurodevelopmental disorder characterized by intellectual disability, microcephaly, ataxia, and muscular hypotonia.
Identifier: DOID:9008370
Synonyms: Iqbal neurodevelopmental syndrome; NEDAHM; NEDIQB
Parent terms: is a intellectual disability; is a microcephaly; is a Neurodevelopmental Disorders; is a Ataxia; is a Muscle Hypotonia
Evidence codes: ISO sequence orthology

Genes annotated directly (1):
- Svbp (small vasohibin binding protein): ISO from OMIM; ISO from ClinVar PMID:25741868
